Tyrosine, Tryptophan, and Phenylalanine Metabolism in Desulfotomaculum reducens MI 1
Subsystem of EMBL GEMs Desulfotomaculum reducens MI 1, a genome-scale metabolic model of Desulfotomaculum reducens MI 1. It holds 24 reactions and 32 genes.
The model file names no subsystems; reactions are grouped by the subsystem or pathway that their identifiers have in BiGG, VMH, KEGG or MetaCyc, so a group may be only a fragment of its pathway.

1. 3-deoxy-D-arabino-heptulosonate 7-phosphate synthetase (DDPA), EC 2.5.1.54
   D-Erythrose 4-phosphate + H2O + Phosphoenolpyruvate -> 2-Dehydro-3-deoxy-D-arabino-heptonate 7-phosphate + Phosphate  (cytosol)
   Genes: WP_011877155.1 or WP_011877509.1

2. 3-dehydroquinate synthase (DHQS), EC 4.2.3.4
   2-Dehydro-3-deoxy-D-arabino-heptonate 7-phosphate -> 3-Dehydroquinate + Phosphate  (cytosol)
   Genes: WP_011877383.1

3. 3-dehydroquinate dehydratase, irreversible (DHQTi), EC 4.2.1.10
   3-Dehydroquinate -> 3-Dehydroshikimate + H2O  (cytosol)
   Genes: WP_011877411.1

4. Shikimate dehydrogenase (SHK3Dr), EC 1.1.1.282
   3-Dehydroshikimate + H+ + NADPH <-> NADP+ + Shikimate  (cytosol)
   Genes: WP_011877380.1

5. Shikimate kinase (SHKK), EC 2.7.1.71
   ATP + Shikimate -> ADP + H+ + Shikimate 5-phosphate  (cytosol)
   Genes: WP_011877154.1 or WP_011877382.1

6. 3-phosphoshikimate 1-carboxyvinyltransferase (PSCVT), EC 2.5.1.19
   Phosphoenolpyruvate + Shikimate 5-phosphate <-> 5-O-(1-Carboxyvinyl)-3-phosphoshikimate + Phosphate  (cytosol)
   Genes: WP_011877510.1 or WP_041274498.1

7. Chorismate synthase (CHORS), EC 4.2.3.5
   5-O-(1-Carboxyvinyl)-3-phosphoshikimate -> Chorismate + Phosphate  (cytosol)
   Genes: WP_011877381.1

8. Anthranilate synthase (ANS), EC 4.1.3.27
   Chorismate + L-Glutamine -> Anthranilate + L-Glutamate + H+ + Pyruvate  (cytosol)
   Genes: WP_011876636.1 or WP_011879190.1 or (WP_011876635.1 and WP_011876636.1)

9. Anthranilate phosphoribosyltransferase (ANPRT), EC 2.4.2.18
   Anthranilate + 5-Phospho-alpha-D-ribose 1-diphosphate -> Diphosphate + N-(5-Phospho-D-ribosyl)anthranilate  (cytosol)
   Genes: WP_011876636.1 or WP_011876637.1 or WP_041274708.1

10. Phosphoribosylanthranilate isomerase (irreversible) (PRAIi), EC 5.3.1.24
   N-(5-Phospho-D-ribosyl)anthranilate -> 1-(2-Carboxyphenylamino)-1-deoxy-D-ribulose 5-phosphate  (cytosol)
   Genes: WP_011876639.1

11. Indole-3-glycerol-phosphate synthase (IGPS), EC 4.1.1.48
   1-(2-Carboxyphenylamino)-1-deoxy-D-ribulose 5-phosphate + H+ -> C'-(3-Indolyl)-glycerol 3-phosphate + CO2 + H2O  (cytosol)
   Genes: WP_011876636.1 or WP_011876638.1

12. Tryptophan synthase (indoleglycerol phosphate) (TRPS1), EC 4.2.1.20
   C'-(3-Indolyl)-glycerol 3-phosphate + L-Serine -> Glyceraldehyde 3-phosphate + H2O + L-Tryptophan  (cytosol)
   Genes: WP_011876640.1 and WP_011876641.1

13. Tryptophanase (L-tryptophan) (TRPAS2), EC 4.1.99.1
   H2O + L-Tryptophan <-> Indole + Ammonium + Pyruvate  (cytosol)
   Genes: WP_011878342.1

14. Tryptophan synthase (indole) (TRPS2), EC 4.2.1.20
   Indole + L-Serine -> H2O + L-Tryptophan  (cytosol)
   Genes: WP_011876640.1

15. Tryptophan synthase (indoleglycerol phosphate) (TRPS3), EC 4.2.1.20
   C'-(3-Indolyl)-glycerol 3-phosphate -> Glyceraldehyde 3-phosphate + Indole  (cytosol)
   Genes: WP_011876641.1

16. Phenylalanine transaminase (PHETA1), EC 2.6.1.9
   2-Oxoglutarate + L-Phenylalanine <-> L-Glutamate + Phenylpyruvate  (cytosol)
   Genes: WP_011877508.1 or WP_011878037.1 or WP_011878038.1 or WP_011878660.1 or WP_011879201.1 or WP_011879482.1 or WP_041274617.1

17. Tyrosine transaminase (TYRTA), EC 2.6.1.1, 2.6.1.5, 2.6.1.57
   2-Oxoglutarate + L-Tyrosine <-> 3-(4-Hydroxyphenyl)pyruvate + L-Glutamate  (cytosol)
   Genes: WP_011877508.1 or WP_011878037.1 or WP_011878038.1 or WP_011878660.1 or WP_011879201.1 or WP_011879482.1 or WP_041274617.1

18. Indolepyruvate ferredoxin oxidoreductase (hydroxyphenylpyvurate) (IOR3b)
   3-(4-Hydroxyphenyl)pyruvate + CoA + Ferredoxin (oxidized form 4:2) <-> CO2 + H+ + 4 Hydroxyphenylacetyl CoA C29H42N7O18P3S + Ferredoxin (reduced form 4:2)  (cytosol)
   Genes: WP_011879478.1 and WP_041274702.1

19. Indolepyruvate ferredoxin oxidoreductase (phenylpyvurate) (IOR2b)
   CoA + Phenylpyruvate + Ferredoxin (oxidized form 4:2) <-> CO2 + H+ + Phenylacetyl-CoA + Ferredoxin (reduced form 4:2)  (cytosol)
   Genes: WP_011879478.1 and WP_041274702.1

20. Indolepyruvate ferredoxin oxidoreductase (IORb)
   CoA + Indolepyruvate + Ferredoxin (oxidized form 4:2) <-> CO2 + H+ + Ferredoxin (reduced form 4:2) + S-2-(indol-3-yl)acetyl-CoA  (cytosol)
   Genes: WP_011879478.1 and WP_041274702.1

21. Chorismate mutase (CHORM), EC 5.4.99.5
   Chorismate -> Prephenate  (cytosol)
   Genes: WP_011877155.1 or WP_011877156.1 or WP_011877506.1 or WP_011877524.1

22. Prephenate dehydrogenase (PPND), EC 1.3.1.12
   NAD+ + Prephenate -> 3-(4-Hydroxyphenyl)pyruvate + CO2 + NADH  (cytosol)
   Genes: WP_011877510.1

23. Prephenate dehydratase (PPNDH), EC 4.2.1.91
   H+ + Prephenate -> CO2 + H2O + Phenylpyruvate  (cytosol)
   Genes: WP_011877156.1

24. Quinate dehydrogenase (QUINDH), EC 1.1.1.282
   NAD+ + Quinate <-> 3-Dehydroquinate + 2 H+ + NADH  (cytosol)
   Genes: WP_011877380.1

Genes: WP_011876636.1, WP_011876637.1, WP_041274708.1, WP_011879190.1, WP_011876635.1, WP_011877155.1, WP_011877156.1, WP_011877506.1, WP_011877524.1, WP_011877381.1, WP_011877509.1, WP_011877383.1, WP_011877411.1, WP_011876638.1, WP_011879478.1, WP_041274702.1, WP_011877508.1, WP_011878037.1, WP_011878038.1, WP_011878660.1, WP_011879201.1, WP_011879482.1, WP_041274617.1, WP_011877510.1, WP_011876639.1, WP_041274498.1, WP_011877380.1, WP_011877154.1, WP_011877382.1, WP_011878342.1, WP_011876640.1, WP_011876641.1